Transport in Mycobacterium chelonae CCUG 47445
Subsystem of EMBL GEMs Mycobacterium chelonae CCUG 47445, a genome-scale metabolic model of Mycobacterium chelonae CCUG 47445. It holds 78 reactions and 70 genes.
The model file names no subsystems; reactions are grouped by the subsystem or pathway that their identifiers have in BiGG, VMH, KEGG or MetaCyc, so a group may be only a fragment of its pathway.

1. 2 Phosphoglycolate transport inout via proton symport (2PGLYCt6)
   H+ [extracellular space] + 2-Phosphoglycolate [extracellular space] ⇌ 2-Phosphoglycolate [cytosol] + H+ [cytosol]

2. L arabinitol transport via passive diffusion (ABTt_1)
   L Arabinitol [extracellular space] ⇌ L Arabinitol [cytosol]

3. ACYSBMNt
   Acetyl-cystine-bimane [cytosol] ⇌ Acetyl-cystine-bimane [extracellular space]

4. Adenosine transport in via proton symport (ADNt2)
   Adenosine [extracellular space] + H+ [extracellular space] → Adenosine [cytosol] + H+ [cytosol]
   Genes: BB28_RS22955 [WP_046255201_1]

5. L asparagine reversible transport via proton symport (ASNt2r)
   L-Asparagine [extracellular space] + H+ [extracellular space] ⇌ L-Asparagine [cytosol] + H+ [cytosol]
   Genes: BB28_RS11130 [WP_046253563_1]

6. Beta Alanine transport in via proton symport (BALAt2r)
   Beta-Alanine [extracellular space] + H+ [extracellular space] → Beta-Alanine [cytosol] + H+ [cytosol]
   Genes: BB28_RS24085 [WP_075874125_1]

7. BMNt
   Bimane [cytosol] ⇌ Bimane [extracellular space]

8. Butanesulfonate transport via ABC system (BUTSabc)
   ATP [cytosol] + H2O [cytosol] + Butanesulfonate [extracellular space] → ADP [cytosol] + H+ [cytosol] + Phosphate [cytosol] + Butanesulfonate [cytosol]
   Genes: WP_044104478.1 and BB28_RS11010 [WP_046253541_1] and BB28_RS10885 [WP_046255743_1]

9. Cadmium transport out via ABC system (CD2abc1), EC 3.6.3.46
   ATP [cytosol] + Cadmium [cytosol] + H2O [cytosol] → ADP [cytosol] + H+ [cytosol] + Phosphate [cytosol] + Cadmium [extracellular space]
   Genes: BB28_RS15615 [WP_046254158_1]

10. Cadminum transport out via antiport (CD2t4)
   Cadmium [cytosol] + H+ [extracellular space] + Potassium [extracellular space] → H+ [cytosol] + Potassium [cytosol] + Cadmium [extracellular space]
   Genes: BB28_RS00915 [WP_046255426_1]

11. Choline transport via ABC system (CHLabc)
   ATP [cytosol] + H2O [cytosol] + Choline [extracellular space] → ADP [cytosol] + Choline [cytosol] + H+ [cytosol] + Phosphate [cytosol]
   Genes: BB28_RS01235 [WP_046252200_1] and BB28_RS01240 [WP_046252201_1] and BB28_RS01245 [WP_046252202_1] and BB28_RS01250 [WP_046252203_1]

12. L-carnitine transport via ABC system (CRNabc)
   ATP [cytosol] + H2O [cytosol] + L-Carnitine [extracellular space] → ADP [cytosol] + L-Carnitine [cytosol] + H+ [cytosol] + Phosphate [cytosol]
   Genes: BB28_RS01235 [WP_046252200_1] and BB28_RS01240 [WP_046252201_1] and BB28_RS01245 [WP_046252202_1] and BB28_RS01250 [WP_046252203_1]

13. Cytosine transport in via proton symport (CSNt2)
   Cytosine [extracellular space] + H+ [extracellular space] → Cytosine [cytosol] + H+ [cytosol]
   Genes: BB28_RS12875 [WP_046253758_1] or BB28_RS17095 [WP_046254360_1]

14. Cytidine transport in via proton symport (CYTDt2)
   Cytidine [extracellular space] + H+ [extracellular space] → Cytidine [cytosol] + H+ [cytosol]
   Genes: BB28_RS22955 [WP_046255201_1]

15. D-alanine transport via proton symport (DALAt2r)
   D-Alanine [extracellular space] + H+ [extracellular space] ⇌ D-Alanine [cytosol] + H+ [cytosol]
   Genes: BB28_RS19395 [WP_046254691_1]

16. D-serine transport via proton symport (DSERt2)
   H+ [extracellular space] + D-Serine [extracellular space] ⇌ H+ [cytosol] + D-Serine [cytosol]
   Genes: BB28_RS19395 [WP_046254691_1]

17. Ethanolamine transport inout via proton symport (ETHAt6)
   Ethanolamine [extracellular space] + H+ [extracellular space] → Ethanolamine [cytosol] + H+ [cytosol]
   Genes: eat [WP_046253875_1]

18. Ethanesulfonate transport via ABC system (ETHSabc)
   ATP [cytosol] + H2O [cytosol] + Ethanesulfonate [extracellular space] → ADP [cytosol] + H+ [cytosol] + Phosphate [cytosol] + Ethanesulfonate [cytosol]
   Genes: WP_044104478.1 and BB28_RS11010 [WP_046253541_1] and BB28_RS10885 [WP_046255743_1]

19. Iron (II) transport via ABC system (FE2abc)
   ATP [cytosol] + H2O [cytosol] + Fe2+ [extracellular space] → ADP [cytosol] + Fe2+ [cytosol] + H+ [cytosol] + Phosphate [cytosol]
   Genes: BB28_RS11060 [WP_064393456_1] and BB28_RS11065 [WP_064393457_1]

20. Iron (III) transport via ABC system (FE3abc), EC 3.6.3.30
   ATP [cytosol] + H2O [cytosol] + Fe3+ [extracellular space] → ADP [cytosol] + Fe3+ [cytosol] + H+ [cytosol] + Phosphate [cytosol]
   Genes: BB28_RS11060 [WP_064393456_1] and BB28_RS11065 [WP_064393457_1]

21. Ferric iron uptake, plasma membrane (FE3t)
   Fe3+ [extracellular space] → Fe3+ [cytosol]
   Genes: efeU [WP_046252776_1] and WP_046252778.1 and efeO [WP_046252779_1]

22. Folate transport via proton simport (FOLt)
   H+ [extracellular space] + Folate [extracellular space] ⇌ H+ [cytosol] + Folate [cytosol]

23. D-fructose transport in via proton symport (periplasm) (FRUt3)
   D-Fructose [periplasm] + H+ [periplasm] → D-Fructose [cytosol] + H+ [cytosol]
   Genes: BB28_RS03285 [WP_046252508_1]

24. Fumarate reversible transport via symport (FUMt2r)
   Fumarate [extracellular space] + H+ [extracellular space] ⇌ Fumarate [cytosol] + H+ [cytosol]
   Genes: BB28_RS08150 [WP_046253129_1] or dctA [WP_046254005_1]

25. D galactose transport in via proton symport (GALt2)
   D-Galactose [extracellular space] + H+ [extracellular space] → D-Galactose [cytosol] + H+ [cytosol]
   Genes: BB28_RS01745 [WP_046252276_1]

26. D-galacturonate transport via proton symport, reversible (GALURt2r)
   D-Galacturonate [extracellular space] + H+ [extracellular space] ⇌ D-Galacturonate [cytosol] + H+ [cytosol]
   Genes: BB28_RS16320 [WP_046254252_1]

27. D-glucose transport via ABC system (GLCabc), EC 3.6.3.17
   ATP [cytosol] + H2O [cytosol] + D-Glucose [extracellular space] → ADP [cytosol] + D-Glucose [cytosol] + H+ [cytosol] + Phosphate [cytosol]
   Genes: BB28_RS06580 [WP_046252920_1] and BB28_RS06585 [WP_046252921_1] and BB28_RS06590 [WP_046252922_1]

28. D-glucuronate transport via proton symport, reversible (GLCURt2r)
   D-Glucuronate [extracellular space] + H+ [extracellular space] ⇌ D-Glucuronate [cytosol] + H+ [cytosol]
   Genes: BB28_RS16320 [WP_046254252_1]

29. L-glutamine transport via ABC system (GLNabc), EC 3.6.3.21
   ATP [cytosol] + H2O [cytosol] + L-Glutamine [extracellular space] → ADP [cytosol] + L-Glutamine [cytosol] + H+ [cytosol] + Phosphate [cytosol]
   Genes: BB28_RS21385 [WP_046254962_1] and BB28_RS24325 [WP_081252185_1]

30. L-glutamate transport via ABC system (GLUabc), EC 3.6.3.21
   ATP [cytosol] + H2O [cytosol] + L-Glutamate [extracellular space] → ADP [cytosol] + L-Glutamate [cytosol] + H+ [cytosol] + Phosphate [cytosol]
   Genes: BB28_RS21385 [WP_046254962_1] and BB28_RS21390 [WP_046254963_1]

31. Glycine betaine transport via ABC system (GLYBabc)
   ATP [cytosol] + H2O [cytosol] + Glycine betaine [extracellular space] → ADP [cytosol] + Glycine betaine [cytosol] + H+ [cytosol] + Phosphate [cytosol]
   Genes: BB28_RS01235 [WP_046252200_1] and BB28_RS01240 [WP_046252201_1] and BB28_RS01245 [WP_046252202_1] and BB28_RS01250 [WP_046252203_1]

32. Glycine betaine transport via proton symport, reversible (GLYBt2r)
   Glycine betaine [extracellular space] + H+ [extracellular space] ⇌ Glycine betaine [cytosol] + H+ [cytosol]
   Genes: WP_064393416.1

33. Glycerol transport via uniport (facilitated diffusion) (GLYCt1)
   Glycerol [extracellular space] → Glycerol [cytosol]
   Genes: BB28_RS01835 [WP_046252291_1]

34. Hexanesulfonate transport via ABC system (HEXSabc)
   ATP [cytosol] + H2O [cytosol] + Hexanesulfonate [extracellular space] → ADP [cytosol] + H+ [cytosol] + Phosphate [cytosol] + Hexanesulfonate [cytosol]
   Genes: WP_044104478.1 and BB28_RS11010 [WP_046253541_1] and BB28_RS10885 [WP_046255743_1]

35. Inosine transport in via proton symport (INSt2)
   H+ [extracellular space] + Inosine [extracellular space] → H+ [cytosol] + Inosine [cytosol]
   Genes: BB28_RS22955 [WP_046255201_1]

36. Inositol transport in via proton symport (INSTt2)
   H+ [extracellular space] + Myo-Inositol [extracellular space] ⇌ H+ [cytosol] + Myo-Inositol [cytosol]

37. Isethionate transport via ABC system (ISTNTabc)
   ATP [cytosol] + H2O [cytosol] + Isethionate [extracellular space] → ADP [cytosol] + H+ [cytosol] + Phosphate [cytosol] + Isethionate [cytosol]
   Genes: WP_044104478.1 and BB28_RS11010 [WP_046253541_1] and BB28_RS10885 [WP_046255743_1]

38. Potassium ABC transporter (Kabc), EC 3.6.3.12
   ATP [cytosol] + H2O [cytosol] + Potassium [extracellular space] → ADP [cytosol] + H+ [cytosol] + Potassium [cytosol] + Phosphate [cytosol]
   Genes: BB28_RS16065 [WP_046254214_1] and kdpA [WP_046254216_1] and kdpB [WP_081252280_1]

39. Lactose transport via ABC system (import) (LCTSabc)
   ATP [cytosol] + H2O [cytosol] + Lactose [extracellular space] → ADP [cytosol] + H+ [cytosol] + Lactose [cytosol] + Phosphate [cytosol]
   Genes: BB28_RS09165 [WP_046253282_1] and BB28_RS09170 [WP_046253283_1] and BB28_RS09175 [WP_046253284_1]

40. L lysine transport out via proton antiport reversible (LYSt3r)
   L-Lysine [cytosol] + H+ [extracellular space] → H+ [cytosol] + L-Lysine [extracellular space]
   Genes: BB28_RS19745 [WP_046254732_1]

41. L malate reversible transport via proton symport (MALt2r)
   H+ [extracellular space] + L-Malate [extracellular space] ⇌ H+ [cytosol] + L-Malate [cytosol]
   Genes: BB28_RS08150 [WP_046253129_1] or dctA [WP_046254005_1]

42. Na+/malate symporter (MALt5)
   L-Malate [extracellular space] + Sodium [extracellular space] → L-Malate [periplasm] + Sodium [periplasm]

43. Maltose transport via ABC system (MALTabc), EC 3.6.3.19
   ATP [cytosol] + H2O [cytosol] + Maltose [extracellular space] → ADP [cytosol] + H+ [cytosol] + Maltose [cytosol] + Phosphate [cytosol]
   Genes: BB28_RS06580 [WP_046252920_1] and BB28_RS06585 [WP_046252921_1] and BB28_RS06590 [WP_046252922_1]

44. MALTHPabc
   ATP [cytosol] + H2O [cytosol] + Maltoheptaose [extracellular space] → ADP [cytosol] + H+ [cytosol] + Maltoheptaose [cytosol] + Phosphate [cytosol]
   Genes: BB28_RS06580 [WP_046252920_1] and BB28_RS06585 [WP_046252921_1] and BB28_RS06590 [WP_046252922_1]

45. L-methionine transport via ABC system (METabc)
   ATP [cytosol] + H2O [cytosol] + L-Methionine [extracellular space] → ADP [cytosol] + H+ [cytosol] + L-Methionine [cytosol] + Phosphate [cytosol]
   Genes: BB28_RS13675 [WP_046253883_1] and BB28_RS13680 [WP_046253884_1] and BB28_RS13685 [WP_046253885_1]

46. Magnesium transport in/out via permease (no H+) (MGt5)
   Magnesium [extracellular space] → Magnesium [cytosol]
   Genes: corA [WP_030094819_1] or WP_046252133.1 or BB28_RS13265 [WP_046253831_1]

47. Manganese transport in via proton symport (MNt2)
   H+ [extracellular space] + Mn2+ [extracellular space] → H+ [cytosol] + Mn2+ [cytosol]
   Genes: BB28_RS13260 [WP_046253830_1] or BB28_RS23510 [WP_046255283_1] or BB28_RS05000 [WP_046255541_1]

48. Molybdate transport via ABC system (MOBDabc), EC 3.6.3.29
   ATP [cytosol] + H2O [cytosol] + Molybdate [extracellular space] → ADP [cytosol] + H+ [cytosol] + Molybdate [cytosol] + Phosphate [cytosol]

49. Methanesulfonate transport via ABC system (MSO3abc)
   ATP [cytosol] + H2O [cytosol] + Methanesulfonate [extracellular space] → ADP [cytosol] + H+ [cytosol] + Methanesulfonate [cytosol] + Phosphate [cytosol]
   Genes: WP_044104478.1 and BB28_RS11010 [WP_046253541_1] and BB28_RS10885 [WP_046255743_1]

50. Sodium proton antiporter (H:NA is 2) (NAt3_2)
   Sodium [cytosol] + 2 H+ [extracellular space] → 2 H+ [cytosol] + Sodium [extracellular space]
   Genes: nhaA [WP_046254041_1]

51. Nickel transport via ABC system (NIabc), EC 3.6.3.24
   ATP [cytosol] + H2O [cytosol] + Nickel [extracellular space] → ADP [cytosol] + H+ [cytosol] + Nickel [cytosol] + Phosphate [cytosol]
   Genes: WP_046253340.1

52. O-antigen unit (O5) translocase (OAO5t3pp)
   H+ [periplasm] + Undecaprenyl diphosphate galactose-rhamnose-mannose-abequose-acetyl [cytosol] → H+ [cytosol] + Undecaprenyl diphosphate galactose-rhamnose-mannose-abequose-acetyl [periplasm]

53. O-antigen unit (O5) translocase (OAO5t3ex)
   Undecaprenyl diphosphate galactose-rhamnose-mannose-abequose-acetyl [periplasm] → Undecaprenyl diphosphate galactose-rhamnose-mannose-abequose-acetyl [extracellular space]

54. Pdima translocase (PDIMAT)
   Phthiocerol dimycocerosate A (Mtb) [cytosol] → Phthiocerol dimycocerosate A (Mtb) [extracellular space]
   Genes: BB28_RS13695 [WP_046253886_1]

55. Phosphate transport via ABC system (PIabc), EC 3.6.3.27
   ATP [cytosol] + H2O [cytosol] + Phosphate [extracellular space] → ADP [cytosol] + H+ [cytosol] + 2 Phosphate [cytosol]
   Genes: pstB [WP_030094256_1]

56. Phosphate transport in/out via three Na+ symporter (PIt7)
   3 Sodium [extracellular space] + Phosphate [extracellular space] → 3 Sodium [cytosol] + Phosphate [cytosol]

57. L-proline transport via ABC system (PROabc)
   ATP [cytosol] + H2O [cytosol] + L-Proline [extracellular space] → ADP [cytosol] + H+ [cytosol] + Phosphate [cytosol] + L-Proline [cytosol]
   Genes: BB28_RS01235 [WP_046252200_1] and BB28_RS01240 [WP_046252201_1] and BB28_RS01245 [WP_046252202_1] and BB28_RS01250 [WP_046252203_1]

58. D-ribose transport via ABC system (RIBabc), EC 3.6.3.17
   ATP [cytosol] + H2O [cytosol] + D-Ribose [extracellular space] → ADP [cytosol] + H+ [cytosol] + Phosphate [cytosol] + D-Ribose [cytosol]
   Genes: BB28_RS06580 [WP_046252920_1] and BB28_RS06585 [WP_046252921_1] and BB28_RS06590 [WP_046252922_1]

59. L serine reversible transport via proton symport (SERt2r)
   H+ [extracellular space] + L-Serine [extracellular space] ⇌ H+ [cytosol] + L-Serine [cytosol]
   Genes: BB28_RS19395 [WP_046254691_1]

60. SKMt2
   H+ [extracellular space] + Shikimate [extracellular space] ⇌ H+ [cytosol] + Shikimate [cytosol]
   Genes: BB28_RS17010 [WP_046254348_1]

61. Sulfate transport in via proton symport (SO4t2)
   H+ [extracellular space] + Sulfate [extracellular space] → H+ [cytosol] + Sulfate [cytosol]
   Genes: BB28_RS23990 [WP_046253790_1] or WP_046255789.1

62. Spermidine transport via ABC system (SPMDabc), EC 3.6.3.31
   ATP [cytosol] + H2O [cytosol] + Spermidine [extracellular space] → ADP [cytosol] + H+ [cytosol] + Phosphate [cytosol] + Spermidine [cytosol]

63. Sulfur diffusion (St)
   Sulfur [extracellular space] ⇌ Sulfur [cytosol]
   Genes: none (spontaneous)

64. Sulfoacetate transport via ABC system (SULAabc)
   ATP [cytosol] + H2O [cytosol] + Sulfoacetate [extracellular space] → ADP [cytosol] + H+ [cytosol] + Phosphate [cytosol] + Sulfoacetate [cytosol]
   Genes: WP_044104478.1 and BB28_RS11010 [WP_046253541_1] and BB28_RS10885 [WP_046255743_1]

65. Sulfate transport via ABC system (SULabc), EC 3.6.3.25
   ATP [cytosol] + H2O [cytosol] + Sulfate [extracellular space] → ADP [cytosol] + H+ [cytosol] + Phosphate [cytosol] + Sulfate [cytosol]
   Genes: BB28_RS08765 [WP_046253219_1] and cysW [WP_046253220_1] and WP_046253221.1 and cysT [WP_081252234_1]

66. Taurine transport via ABC system (TAURabc), EC 3.6.3.36
   ATP [cytosol] + H2O [cytosol] + Taurine [extracellular space] → ADP [cytosol] + H+ [cytosol] + Phosphate [cytosol] + Taurine [cytosol]
   Genes: (BB28_RS10685 [WP_030095617_1] and WP_044104478.1 and BB28_RS10690 [WP_046253495_1]) or (WP_044104478.1 and BB28_RS11010 [WP_046253541_1] and BB28_RS10885 [WP_046255743_1])

67. Thymidine transport in via proton symport (THMDt2)
   H+ [extracellular space] + Thymidine [extracellular space] → H+ [cytosol] + Thymidine [cytosol]
   Genes: BB28_RS22955 [WP_046255201_1]

68. Trehalose  transport via ABC system (TREabc)
   ATP [cytosol] + H2O [cytosol] + Trehalose [extracellular space] → ADP [cytosol] + H+ [cytosol] + Phosphate [cytosol] + Trehalose [cytosol]
   Genes: BB28_RS06580 [WP_046252920_1] and BB28_RS06585 [WP_046252921_1] and BB28_RS06590 [WP_046252922_1]

69. Thiosulfate transport via ABC system (TSULabc), EC 3.6.3.25
   ATP [cytosol] + H2O [cytosol] + Thiosulfate [extracellular space] → ADP [cytosol] + H+ [cytosol] + Phosphate [cytosol] + Thiosulfate [cytosol]
   Genes: BB28_RS08765 [WP_046253219_1] and cysW [WP_046253220_1] and WP_046253221.1 and cysT [WP_081252234_1]

70. Uracil transport in via proton symport (URAt2)
   H+ [extracellular space] + Uracil [extracellular space] → H+ [cytosol] + Uracil [cytosol]
   Genes: BB28_RS13740 [WP_046253893_1]

71. Urate permease (URATEt_1)
   H+ [extracellular space] + Urate [extracellular space] ⇌ H+ [cytosol] + Urate [cytosol]
   Genes: BB28_RS14445 [WP_046254001_1]

72. Xanthine transport in via proton symport (XANt2)
   H+ [extracellular space] + Xanthine [extracellular space] → H+ [cytosol] + Xanthine [cytosol]
   Genes: BB28_RS14445 [WP_046254001_1]

73. Cobalt transport via ABC system (COabc)
   ATP [cytosol] + H2O [cytosol] + Co2+ [extracellular space] → ADP [cytosol] + Co2+ [cytosol] + H+ [cytosol] + Phosphate [cytosol]
   Genes: BB28_RS09160 [WP_046253281_1] and BB28_RS09155 [WP_081252362_1]

74. Cobalt (Co+2) transport via diffusion (extracellular to cytoplasm) (COBALTt5)
   Co2+ [cytosol] ⇌ Co2+ [extracellular space]
   Genes: corA [WP_030094819_1]

75. Copper transport via ABC system (Cuabc), EC 3.6.3.4
   ATP [cytosol] + H2O [cytosol] + Cu2+ [extracellular space] → ADP [cytosol] + Cu2+ [cytosol] + H+ [cytosol] + Phosphate [cytosol]
   Genes: BB28_RS23365 [WP_046255263_1]

76. Copper export via ATPase (Cut1), EC 3.6.3.4
   ATP [cytosol] + Cu2+ [cytosol] + H2O [cytosol] → ADP [cytosol] + H+ [cytosol] + Phosphate [cytosol] + Cu2+ [extracellular space]
   Genes: BB28_RS08290 [WP_046253148_1] or WP_046253452.1 or BB28_RS23365 [WP_046255263_1]

77. Zinc transport out via antiport (ZN2t4)
   Zinc [cytosol] + H+ [extracellular space] + Potassium [extracellular space] → H+ [cytosol] + Potassium [cytosol] + Zinc [extracellular space]
   Genes: BB28_RS00915 [WP_046255426_1]

78. Zinc transport via ABC system (ZNabc), EC 3.6.3.5
   ATP [cytosol] + H2O [cytosol] + Zinc [extracellular space] → ADP [cytosol] + H+ [cytosol] + Phosphate [cytosol] + Zinc [cytosol]